Organism: Chenopodium quinoa
Source: MapMan bin assignment (MapMan store resource 546)

Genes assigned to this bin (4):
aur62002193-ra, aur62007474-ra, aur62015518-ra, aur62039932-ra

MapMan bin: Carbohydrate metabolism > sucrose metabolism > degradation > invertase activities > vacuolar acid beta-fructofuranosidase (VIN)
Identifier: 3.1.4.1.2
Parent bin: Carbohydrate metabolism > sucrose metabolism > degradation > invertase activities
